Porphyrin metabolism - Shigella flexneri NCTC1 (serotype 2a)
KEGG pathway sft00860
Organism: Shigella flexneri NCTC1 (serotype 2a) (Prokaryotes > Bacteria > Enterobacteria > Shigella)
The steps and any description are KEGG's general ones. This genome's genes are matched to them by orthology.
Class: Metabolism > Metabolism of cofactors and vitamins

[Heme biosynthesis, plants and bacteria, glutamate => heme (module M00121, complete in this genome)]
1. L-Glutamate => L-Glutamyl-tRNA(Glu). tRNA(Glu) + L-Glutamate + ATP <=> L-Glutamyl-tRNA(Glu) + Diphosphate + AMP (R05578, EC 6.1.1.17). Catalysed by glutamyl-tRNA synthetase: gltX (NCTC1_02703).
2. L-Glutamyl-tRNA(Glu) => (S)-4-Amino-5-oxopentanoate. L-Glutamyl-tRNA(Glu) + NADPH + H+ <=> (S)-4-Amino-5-oxopentanoate + tRNA(Glu) + NADP+ (R04109, EC 1.2.1.70). Catalysed by glutamyl-tRNA reductase: hemA (NCTC1_01279).
3. (S)-4-Amino-5-oxopentanoate => 5-Aminolevulinate. 5-Aminolevulinate <=> (S)-4-Amino-5-oxopentanoate (R02272, EC 5.4.3.8). Catalysed by glutamate-1-semialdehyde 2,1-aminomutase: hemL (NCTC1_00149).
4. 5-Aminolevulinate => Porphobilinogen. 2 5-Aminolevulinate <=> Porphobilinogen + 2 H2O (R00036, EC 4.2.1.24). Catalysed by porphobilinogen synthase: hemB (NCTC1_00262).
5. Porphobilinogen => Hydroxymethylbilane. 4 Porphobilinogen + H2O <=> Hydroxymethylbilane + 4 Ammonia (R00084, EC 2.5.1.61). Catalysed by hydroxymethylbilane synthase: hemC (NCTC1_04195).
6. Hydroxymethylbilane => Uroporphyrinogen III. Hydroxymethylbilane <=> Uroporphyrinogen III + H2O (R03165, EC 4.2.1.75). Catalysed by uroporphyrinogen-III synthase: hemD (NCTC1_04194).
7. Uroporphyrinogen III => Coproporphyrinogen III. Uroporphyrinogen III <=> Coproporphyrinogen III + 4 CO2 (R03197, EC 4.1.1.37). Catalysed by uroporphyrinogen decarboxylase: hemE (NCTC1_04416).
8. Coproporphyrinogen III => Protoporphyrinogen IX. Coproporphyrinogen III + Oxygen <=> Protoporphyrinogen IX + 2 CO2 + 2 H2O (R03220, EC 1.3.3.3). Catalysed by coproporphyrinogen III oxidase: hemF (NCTC1_02736). Alternatively: Coproporphyrinogen III + 2 S-Adenosyl-L-methionine <=> Protoporphyrinogen IX + 2 CO2 + 2 L-Methionine + 2 5'-Deoxyadenosine (R06895, EC 1.3.98.3). Catalysed by oxygen-independent coproporphyrinogen III oxidase: hemN_2 (NCTC1_04262).
9. Protoporphyrinogen IX => Protoporphyrin. Protoporphyrinogen IX + 3 Quinone <=> Protoporphyrin + 3 Hydroquinone (R09489, EC 1.3.5.3). Catalysed by menaquinone-dependent protoporphyrinogen oxidase: hemG (NCTC1_04243).
10. Protoporphyrin => Heme. Protoporphyrin + Fe2+ <=> Heme + 2 H+ (R00310, EC 4.98.1.1). Catalysed by protoporphyrin/coproporphyrin ferrochelatase: hemH (NCTC1_00434).

[Siroheme biosynthesis, glutamyl-tRNA => siroheme (module M00846, complete in this genome)]
1. L-Glutamyl-tRNA(Glu) => (S)-4-Amino-5-oxopentanoate. Reaction R04109 (hemA), as in step 2 of module M00121.
2. (S)-4-Amino-5-oxopentanoate => 5-Aminolevulinate. Reaction R02272 (hemL), as in step 3 of module M00121.
3. 5-Aminolevulinate => Porphobilinogen. Reaction R00036 (hemB), as in step 4 of module M00121.
4. Porphobilinogen => Hydroxymethylbilane. Reaction R00084 (hemC), as in step 5 of module M00121.
5. Hydroxymethylbilane => Uroporphyrinogen III. Reaction R03165 (hemD), as in step 6 of module M00121.
6. Uroporphyrinogen III => Precorrin 2. 2 S-Adenosyl-L-methionine + Uroporphyrinogen III <=> 2 S-Adenosyl-L-homocysteine + Precorrin 2 (R03194, EC 2.1.1.107). Catalysed by uroporphyrin-III C-methyltransferase / precorrin-2 dehydrogenase / sirohydrochlorin ferrochelatase: cysG (NCTC1_03667); uroporphyrin-III C-methyltransferase: hemX (NCTC1_04193).
7. Precorrin 2 => Sirohydrochlorin. Precorrin 2 + NAD+ <=> Sirohydrochlorin + NADH + H+ (R03947, EC 1.3.1.76). Catalysed by uroporphyrin-III C-methyltransferase / precorrin-2 dehydrogenase / sirohydrochlorin ferrochelatase: cysG.
8. Sirohydrochlorin => Siroheme. Siroheme + 2 H+ <=> Fe2+ + Sirohydrochlorin (R02864, EC 4.99.1.4). Catalysed by uroporphyrin-III C-methyltransferase / precorrin-2 dehydrogenase / sirohydrochlorin ferrochelatase: cysG.

[Cobalamin biosynthesis, cobyrinate a,c-diamide => cobalamin (module M00122, partly present)]
1. Cob(II)yrinate a,c diamide => Adenosyl cobyrinate a,c diamide. 2 ATP + 2 Cob(II)yrinate a,c diamide + [Reduced NADPH---hemoprotein reductase] <=> 2 Triphosphate + 2 Adenosyl cobyrinate a,c diamide + [Oxidized NADPH---hemoprotein reductase] (R12184, EC 2.5.1.17). Catalysed by cob(I)alamin adenosyltransferase: btuR (NCTC1_01344).
2. Adenosyl cobyrinate a,c diamide => Adenosyl cobyrinate hexaamide. Reaction R05225. No gene is listed for this step.
3. Adenosyl cobyrinate hexaamide => Adenosyl cobinamide. Reaction R07302. No gene is listed for this step.
4. Adenosyl cobinamide => Adenosyl cobinamide phosphate. Adenosyl cobinamide + ATP <=> Adenosyl cobinamide phosphate + ADP (R05221, EC 2.7.1.156). Catalysed by adenosylcobinamide kinase / adenosylcobinamide-phosphate guanylyltransferase: cobU (NCTC1_02254). Alternatively: Adenosyl cobinamide + GTP <=> Adenosyl cobinamide phosphate + GDP (R06558, EC 2.7.1.156). Catalysed by adenosylcobinamide kinase / adenosylcobinamide-phosphate guanylyltransferase: cobU.
5. Adenosyl cobinamide phosphate => Adenosine-GDP-cobinamide. Adenosyl cobinamide phosphate + GTP <=> Adenosine-GDP-cobinamide + Diphosphate (R05222, EC 2.7.7.62). Catalysed by adenosylcobinamide kinase / adenosylcobinamide-phosphate guanylyltransferase: cobU.
6. New starting compound: Dimethylbenzimidazole => N1-(5-Phospho-alpha-D-ribosyl)-5,6-dimethylbenzimidazole. Nicotinate D-ribonucleotide + Dimethylbenzimidazole <=> Nicotinate + N1-(5-Phospho-alpha-D-ribosyl)-5,6-dimethylbenzimidazole + H+ (R04148, EC 2.4.2.21). Catalysed by nicotinate-nucleotide--dimethylbenzimidazole phosphoribosyltransferase: cobT (NCTC1_02252).
7. N1-(5-Phospho-alpha-D-ribosyl)-5,6-dimethylbenzimidazole => alpha-Ribazole. N1-(5-Phospho-alpha-D-ribosyl)-5,6-dimethylbenzimidazole + H2O <=> alpha-Ribazole + Orthophosphate (R04594, EC 3.1.3.73). Catalysed by alpha-ribazole phosphatase: cobC_1 (NCTC1_00692).
8. Adenosine-GDP-cobinamide + alpha-Ribazole => Cobamide coenzyme. Cobamide coenzyme + GMP <=> Adenosine-GDP-cobinamide + alpha-Ribazole (R05223, EC 2.7.8.26). Catalysed by adenosylcobinamide-GDP ribazoletransferase: cobS (NCTC1_02253).

[Further reactions]
Coproporphyrin III => Fe-coproporphyrin III. Fe-coproporphyrin III + 2 H+ <=> Coproporphyrin III + Fe2+ (R11329, EC 4.99.1.9). Catalysed by protoporphyrin/coproporphyrin ferrochelatase: hemH.
Cob(I)yrinate a,c diamide => Adenosyl cobyrinate a,c diamide. Cob(I)yrinate a,c diamide + ATP <=> Adenosyl cobyrinate a,c diamide + Triphosphate (R05220, EC 2.5.1.17). Catalysed by cob(I)alamin adenosyltransferase: btuR.
Uroporphyrinogen I => Coproporphyrinogen I. Uroporphyrinogen I <=> Coproporphyrinogen I + 4 CO2 (R04972, EC 4.1.1.37). Catalysed by uroporphyrinogen decarboxylase: hemE.
Fe2+ => Fe3+. Oxygen + 4 Fe2+ + 4 H+ <=> 4 Fe3+ + 2 H2O (R00078, EC 1.16.3.1). Catalysed by bacterioferritin: bfr (NCTC1_03635).
Bilirubin beta-diglucuronide => D-Urobilinogen. Bilirubin beta-diglucuronide + 2 H2O + 3 Reduced acceptor <=> D-Urobilinogen + 2 D-Glucuronate + 3 Acceptor (R04979, EC 3.2.1.31). Catalysed by beta-glucuronidase: uidA (NCTC1_01779).
Heme => Heme O. Heme + H2O + trans,trans-Farnesyl diphosphate <=> Heme O + Diphosphate (R07411, EC 2.5.1.141). Catalysed by heme o synthase: cyoE (NCTC1_00380).
Cob(I)alamin => Cobamide coenzyme. ATP + Cob(I)alamin <=> Triphosphate + Cobamide coenzyme (R01492, EC 2.5.1.17). Catalysed by cob(I)alamin adenosyltransferase: btuR.
Cobinamide => Adenosyl cobinamide. ATP + Cobinamide <=> Triphosphate + Adenosyl cobinamide (R07268, EC 2.5.1.17). Catalysed by cob(I)alamin adenosyltransferase: btuR.

[Modules complete in this genome]
Heme biosynthesis, plants and bacteria, glutamate => heme (M00121)
Siroheme biosynthesis, glutamyl-tRNA => siroheme (M00846)
